# Flagellar assembly - Sulfurospirillum barnesii
KEGG pathway sba02040
Organism: Sulfurospirillum barnesii (Prokaryotes > Bacteria > Campylobacterota > Sulfurospirillum)
Genes are placed on KEGG's reference pathway by orthology. The organism may not use every step.
Class: Cellular Processes > Cell motility

Genes
* Sulba_1739: flagellar hook-basal body complex protein FliE [K02408]
* Sulba_0236: flagellar basal-body M-ring protein/flagellar hook-basal body protein FliF [K02409]
* Sulba_0237: flagellar motor switch protein FliG [K02410]
* Sulba_0238: flagellar biosynthesis/type III secretory pathway protein [K02411]
* Sulba_2308: ATPase FliI/YscN family [K02412; EC 7.4.2.8]
* Sulba_2560: Flagellar hook-length control protein FliK [K02414]
* Sulba_0935: flagellar basal body-associated protein [K02415]
* Sulba_2558: flagellar basal body-associated protein [K02415]
* Sulba_0317: flagellar motor switch protein FliM [K02416]
* Sulba_0318: flagellar motor switch protein FliN [K02417]
* Sulba_0596: flagellar motor switch protein FliN [K02417]
* Sulba_1139: flagellar biosynthetic protein FliP [K02419]
* Sulba_2476: flagellar biosynthetic protein FliQ [K02420]
* Sulba_0454: flagellar biosynthetic protein FliR [K02421]
* Sulba_1427: flagellar biosynthesis protein FlhA [K02400]
* Sulba_0258: flagellar biosynthetic protein FlhB [K02401]
* Sulba_1320: flagella basal body P-ring formation protein FlgA [K02386]
* Sulba_1741: flagellar basal-body rod protein FlgB [K02387]
* Sulba_1740: flagellar basal-body rod protein FlgC [K02388]
* Sulba_2561: flagellar hook capping protein [K02389]
* Sulba_2562: flagellar hook-basal body protein [K02390]
* Sulba_2563: flagellar hook protein FlgE [K02390]
* Sulba_1593: flagellar hook-basal body protein [K02391]
* Sulba_1592: flagellar basal-body rod protein FlgG [K02392]
* Sulba_1222: flagellar basal body L-ring protein [K02393]
* Sulba_1118: flagellar basal-body P-ring protein [K02394]
* Sulba_1119: Rod binding protein [K02395]
* Sulba_1122: flagellar hook-associated protein FlgK [K02396]
* Sulba_1267: flagellin/flagellar hook associated protein [K02397]
* Sulba_0335: hypothetical protein [K09860]
* Sulba_0336: hypothetical protein [K24346]
* Sulba_2441: flagellin/flagellar hook associated protein [K02406]
* Sulba_2467: flagellin/flagellar hook associated protein [K02406]
* Sulba_1114: flagellar capping protein [K02407]
* Sulba_1113: flagellar biosynthetic protein FliS [K02422]
* Sulba_1098: flagellar motor component [K02556]
* Sulba_1097: flagellar motor protein [K02557]
* Sulba_1594: RNA polymerase, sigma 70 subunit, RpoD [K03086]
* Sulba_1015: RNA polymerase, sigma 54 subunit, RpoN/SigL [K03092]
* Sulba_1242: RNA polymerase, sigma 54 subunit, RpoN/SigL [K03092]
* Sulba_0316: RNA polymerase sigma factor, FliA/WhiG family [K02405]
